Organism: Pseudopedobacter saltans DSM 12145, genome GCF_000190735.1 (Bacteroidota); 4 of 7 orthologous groups of one pathway present.

- SsuD, Pyrimidine monooxygenase RutA (COG2141; EC 1.14.99.46): PEDSA_RS06090 (WP_013632290.1, 344 aa), PEDSA_RS06300 (WP_013632332.1, 340 aa), PEDSA_RS12410 (WP_013633499.1, 337 aa)
- RidA, Enamine deaminase RidA (COG0251; EC 3.5.99.10): PEDSA_RS02495 (WP_013631578.1, 130 aa), PEDSA_RS14055 (WP_013633818.1, 125 aa)
- NfnB, Malonic semialdehyde reductase (COG0778; EC 1.1.1.298): PEDSA_RS15065 (WP_013634020.1, 212 aa)
- YdfG, 3-hydroxy acid dehydrogenase (COG4221; 1.1.1.298;EC 1.1.1.381): PEDSA_RS09805 (WP_013633002.1, 252 aa), PEDSA_RS11195 (WP_013633278.1, 233 aa), PEDSA_RS14415 (WP_013633888.1, 233 aa)
Not found in this genome: PncA (COG1335), RutF (COG1853), UraA (COG2233)

Pathway or system: Pyrimidine degradation.
